One subsystem of 2764712.3 (emmamglass/ProbioticsAndWomensHealth), a genome-scale metabolic model of Lentihominibacter faecis: 13 reactions and 8 genes.
The model file names no subsystems; reactions are grouped by the subsystem or pathway that their identifiers have in BiGG, VMH, KEGG or MetaCyc, so a group may be only a fragment of its pathway.
The model names genes by KEGG entries, such as tac:Ta0463. These are probably homologs, not this organism's own genes.

1. (R)-Methylmalonyl-Coa Coa-Carbonylmutase, EC 5.4.99.2
   L-methylmalonyl-CoA <-> Succinyl-CoA  (cytosol)
   Genes: tac:Ta0463 or hcv:FTV88_3236

2. Valine Transaminase, EC 2.6.1.42, 2.6.1.6
   L-Valine + 2-Oxoglutarate <-> 3-Methyl-2-oxobutanoate + L-Glutamate  (cytosol)
   Genes: abut:Ami103574_12035

3. Isoleucine Transaminase, EC 2.6.1.42
   L-Isoleucine + 2-Oxoglutarate <-> 3MOP + L-Glutamate  (cytosol)
   Genes: abut:Ami103574_12035

4. BRANCHED-CHAINAMINOTRANSFERLEU-RXN, EC 2.6.1.42, 2.6.1.6, 2.6.1.67
   L-Leucine + 2-Oxoglutarate <-> 4MOP + L-Glutamate  (cytosol)
   Genes: abut:Ami103574_12035

5. 4-Methyl-2-Oxopentanoate:Ferredoxin Oxidoreductase (Decarboxylating; Coa-3-Methylbutanoylating), EC 1.2.7.7
   CoA + 4MOP + 2 Oxidizedferredoxin <-> Isovaleryl-CoA + CO2 + H+ + 2 Reducedferredoxin  (cytosol)
   Genes: caby:Cabys_3126

6. 3-Methyl-2-Oxobutanoate:Ferredoxin Oxidoreductase (Decarboxylating;Coa-2-Methylpropanoylating), EC 1.2.7.7
   CoA + 3-Methyl-2-oxobutanoate + 2 Oxidizedferredoxin <-> Isobutyryl-CoA + CO2 + H+ + 2 Reducedferredoxin  (cytosol)
   Genes: caby:Cabys_3126

7. (S)-3-Methyl-2-Oxopentanoate:Ferredoxin Oxidoreductase (Decarboxylating; Coa-2-Methylbutanoylating), EC 1.2.7.7
   CoA + 3MOP + 2 Oxidizedferredoxin <-> 2-Methylbutyryl-CoA + CO2 + H+ + 2 Reducedferredoxin  (cytosol)
   Genes: caby:Cabys_3126

8. 3-methyl-2-oxobutanoate dehydrogenase, 4-Methyl-2-oxopentanoate transforming, EC 1.2.4.4
   TPP + H+ + 4MOP <-> 3-Methyl-1-hydroxybutyl-TPP + CO2  (cytosol)
   Genes: phm:PSMK_10410

9. 3-methyl-2-oxobutanoate dehydrogenase, 3-Methyl-2-oxopentanoate transforming, EC 1.2.4.4
   TPP + H+ + 3MOP <-> 2-Methyl-1-hydroxybutyl-TPP + CO2  (cytosol)
   Genes: phm:PSMK_10410

10. 3-methyl-2-oxobutanoate dehydrogenase, EC 1.2.4.4
   TPP + H+ + 3-Methyl-2-oxobutanoate <-> CO2 + 2-Methyl-1-hydroxypropyl-TPP  (cytosol)
   Genes: phm:PSMK_10410

11. 3-methyl-2-oxobutanoate dehydrogenase, 2-Methyl-1-hydroxypropyl-ThPP transforming, EC 1.2.4.4
   2-Methyl-1-hydroxypropyl-TPP + Lipoamide <-> TPP + S-(2-Methylpropionyl)-dihydrolipoamide  (cytosol)
   Genes: phm:PSMK_10410

12. (S)-Methylmalonate semialdehyde:NAD+ oxidoreductase, EC 1.2.1.3
   3-Oxo-2-methylpropanoate + H2O + NAD <-> Methylmalonate + NADH + 2 H+  (cytosol)
   Genes: ssm:Spirs_0789

13. Propionyl-Coa Carboxylase, EC 6.4.1.3
   ATP + Propionyl-CoA + H2CO3 -> D-methylmalonyl-CoA + ADP + Phosphate + H+  (cytosol)
   Genes: ttk:TST_1366 or hal:VNG_1532G

Subsystem: Valine, leucine and isoleucine degradation